One subsystem of 1071947.4 (emmamglass/ProbioticsAndWomensHealth), a genome-scale metabolic model of Pasteurella oralis: 18 reactions and 31 genes.
The model file names no subsystems; reactions are grouped by the subsystem or pathway that their identifiers have in BiGG, VMH, KEGG or MetaCyc, so a group may be only a fragment of its pathway.
Identifiers like pvl:AOB99_08105 are KEGG genes, often of other species, which seem to stand in for this genome's matching genes.

1. Ribokinase, EC 2.7.1.15
   D-Ribose + ATP <-> ribose-5-phosphate + ADP + H+  (cytosol)
   Genes: pvl:AOB99_08105 or lne:FZC33_09500 or vga:BSQ33_03655 or pvg:CRN77_11395 or mbj:KQ51_01759 or pmv:PMCN06_1150 or bhan:CGC63_08845

2. 5-phosphoribose isomerase, EC 5.3.1.6
   ribose-5-phosphate <-> D-Ribulose5-phosphate  (cytosol)
   Genes: pmu:PM1645 or rhey:FEE42_07045 or pcay:FRD00_24375

3. Erythrose-4-Phosphate Epimerase, EC 5.1.3.1
   D-Ribulose5-phosphate <-> D-Xylulose5-phosphate  (cytosol)
   Genes: pdag:4362423_01673 or pmv:PMCN06_1945

4. Transketolase, EC 2.2.1.1
   D-Xylulose5-phosphate + alpha-D-Ribose 5-phosphate <-> Glyceraldehyde3-phosphate + Sedoheptulose7-phosphate  (cytosol)
   Genes: pdag:4362423_01639

5. Transaldolase, EC 2.2.1.2
   Sedoheptulose7-phosphate + Glyceraldehyde3-phosphate <-> D-fructose-6-phosphate + D-Erythrose4-phosphate  (cytosol)
   Genes: pmu:PM1602

6. D-Fructose 6-phosphate:D-glyceraldehyde-3-phosphate glycolaldehyde transferase, EC 2.2.1.1
   D-Xylulose5-phosphate + D-Erythrose4-phosphate <-> Glyceraldehyde3-phosphate + 6-O-phosphonato-beta-D-fructofuranose  (cytosol)
   Genes: pdag:4362423_01639

7. 2-Dehydro-3-Deoxy-D-Gluconate-6-Phosphate D-Glyceraldehyde-3-Phosphate-Lyase, EC 4.1.2.-, 4.1.2.14
   2-Keto-3-deoxy-6-phosphogluconate <-> Pyruvate + Glyceraldehyde3-phosphate  (cytosol)
   Genes: pul:NT08PM_1672 or bhud:A6A11_03540

8. 2-Deoxy-D-Ribose-5-Phosphate Acetaldehyde-Lyase (D-Glyceraldehyde-3-Phosphate-Forming), EC 4.1.2.4
   deoxyribose-5-phosphate <-> Acetaldehyde + Glyceraldehyde3-phosphate  (cytosol)
   Genes: pmu:PM1343 or tid:Thein_0176

9. Phosphogluconate Dehydrogenase (Decarboxylating), EC 1.1.1.351, 1.1.1.44
   6-Phospho-D-gluconate + NADP <-> NADPH + CO2 + D-Ribulose5-phosphate  (cytosol)
   Genes: snu:SPNA45_01674 or mkr:MKOR_00050 or pdag:4362423_01735

10. 5-phosphoribose pyrophosphorylase, EC 2.7.6.1
   ATP + ribose-5-phosphate <-> AMP + H+ + PRPP  (cytosol)
   Genes: pmu:PM0244

11. Deoxyribokinase, EC 2.7.1.15
   deoxyribose-5-phosphate + ADP + H+ <-> Thyminose + ATP  (cytosol)
   Genes: pvl:AOB99_08105 or lne:FZC33_09500 or vga:BSQ33_03655 or pvg:CRN77_11395 or mbj:KQ51_01759 or pmv:PMCN06_1150 or bhan:CGC63_08845

12. 6-phosphoglucose dehydrogenase, EC 1.1.1.49
   NADP + beta-D-Glucose 6-phosphate <-> 6-phospho-D-glucono-1-5-lactone + NADPH + H+  (cytosol)
   Genes: pdag:4362423_01732

13. 6-Phosphogluconolactonase, EC 3.1.1.31
   H2O + 6-phospho-D-glucono-1-5-lactone <-> H+ + 6-Phospho-D-gluconate  (cytosol)
   Genes: pdag:4362423_01733

14. Gluconokinase, EC 2.7.1.12
   GLCN + ATP <-> ADP + H+ + 6-Phospho-D-gluconate  (cytosol)
   Genes: plul:FOB45_07860 or pul:NT08PM_0471

15. ATP:(R)-glycerate 2-phosphotransferase, EC 2.7.1.-, 2.7.1.165, 2.7.1.31
   Glycerate + ATP <-> 2-Phospho-D-glycerate + ADP + H+  (cytosol)
   Genes: tni:TVNIR_3182 or pmu:PM1741

16. Phosphoglucomutase, EC 5.4.2.2, 5.4.2.7
   Ribose 1-phosphate <-> alpha-D-Ribose 5-phosphate  (cytosol)
   Genes: salx:SALLE_v1c03860

17. D-Glucono-1,5-lactone lactonohydrolase, EC 3.1.1.17
   Gluconolactone + H2O <-> GLCN + H+  (cytosol)
   Genes: hso:HS_0766

18. ATP:2-dehydro-3-deoxy-D-gluconate 6-phosphotransferase, EC 2.7.1.45
   ATP + 2-keto-3-deoxygluconate <-> 2-Dehydro-3-deoxy-D-galactonate 6-phosphate + ADP + H+  (cytosol)
   Genes: pul:NT08PM_1671

Genes: pvl:AOB99_08105, lne:FZC33_09500, vga:BSQ33_03655, pvg:CRN77_11395, mbj:KQ51_01759, pmv:PMCN06_1150, bhan:CGC63_08845, pmu:PM1645, rhey:FEE42_07045, pcay:FRD00_24375, pdag:4362423_01732, tni:TVNIR_3182, pmu:PM1741, pmu:PM1602, pul:NT08PM_1672, bhud:A6A11_03540, pdag:4362423_01673, pmv:PMCN06_1945, snu:SPNA45_01674, mkr:MKOR_00050, pdag:4362423_01735, salx:SALLE_v1c03860, pmu:PM1343, tid:Thein_0176, plul:FOB45_07860, pul:NT08PM_0471, pdag:4362423_01639, pdag:4362423_01733, pmu:PM0244, hso:HS_0766, pul:NT08PM_1671

Subsystem: Pentose phosphate pathway